# Trib2
Organism: Mus musculus (translated from human by orthology)
Evidence: text mining, prediction, high-throughput screens or automatic expansion of pathway diagrams; not curated as such by hand
Identifier: Q8K4K3
Protein name: Tribbles homolog 2

Text-mined or predicted regulation:
Anxa6 (Annexin A6) acts on Trib2 [Sparser; PMID 24211582]
Prdm14 (PR domain zinc finger protein 14) regulates transcription of Trib2 [PAZAR, DoRothEA confidence D; PMID 20953172]
Transcription factors without a cited paper, each regulates transcription of Trib2: Ctcf, Egr1, Fos, Foxa1, Gata2, Gata3, Hnf4a, Mitf, Runx1, Sox2, Stat1, Tfap2c [PAZAR, DoRothEA confidence D]; Ets1 [ARACNe-GTEx, PAZAR, DoRothEA confidence D]; Foxp1 [HOCOMOCO, PAZAR, DoRothEA confidence C]; Hmgn3, Znf740 [ReMap, DoRothEA confidence D]; Rad21 [ENCODE-proximal]
Phosphorylation at Ser83 by Anxa6 [Sparser; PMID 24211582]